# Glycerolipid metabolism - Pseudodesulfovibrio mercurii
KEGG pathway ddn00561
Organism: Pseudodesulfovibrio mercurii (Prokaryotes > Bacteria > Thermodesulfobacteriota > Pseudodesulfovibrio)
Projected from a reference pathway through KEGG orthologs, so not all of it need apply to this organism.
Only part of this genome's gene assignments is listed here.
Class: Metabolism > Lipid metabolism

Reactions
- 1-Acyl-sn-glycerol 3-phosphate => Phosphatidate. Phosphatidate + CoA <=> 1-Acyl-sn-glycerol 3-phosphate + Acyl-CoA (R02241, EC 2.3.1.51). Catalysed by 1-acyl-sn-glycerol-3-phosphate acyltransferase: DND132_0016.
- Acyl phosphate + sn-Glycerol 3-phosphate => 1-Acyl-sn-glycerol 3-phosphate. Acyl phosphate + sn-Glycerol 3-phosphate <=> 1-Acyl-sn-glycerol 3-phosphate + Orthophosphate (R12241, EC 2.3.1.275). Catalysed by acyl phosphate:glycerol-3-phosphate acyltransferase: DND132_1077.
- Glycerol <=> D-Glyceraldehyde. Glycerol + NADP+ <=> D-Glyceraldehyde + NADPH + H+ (R01041, EC 1.1.1.2). Catalysed by alcohol dehydrogenase (NADP+): DND132_2024.
- Acyl-[acyl-carrier protein] => Acyl phosphate. Acyl-[acyl-carrier protein] + Orthophosphate <=> Acyl phosphate + Acyl-carrier protein (R12240, EC 2.3.1.274). Catalysed by phosphate acyltransferase: DND132_1658.
